UMP biosynthesis via de novo pathway in Gimesia chilikensis

Class: Pyrimidine metabolism. Proteins placed by automatic annotation (unreviewed entries).

Sub-pathway: (S)-dihydroorotate from bicarbonate
Step 1 of 3: carbamoyl-phosphate synthase (glutamine-hydrolyzing) (EC 6.3.5.5); glutaminase (EC 3.5.1.2). Genes: carA (HG66A1_13060, A0A517PJP1)
  hydrogencarbonate + L-glutamine + 2 ATP + H2O = carbamoyl phosphate + L-glutamate + 2 ADP + phosphate + 2 H(+) [RHEA:18633]
  L-glutamine + H2O = L-glutamate + NH4(+) [RHEA:15889]
Step 1 of 3: carbamoyl-phosphate synthase (glutamine-hydrolyzing) (EC 6.3.5.5); carbamoyl-phosphate synthase (ammonia) (EC 6.3.4.16). Genes: carB (HG66A1_63810, A0A517PYW2)
  hydrogencarbonate + L-glutamine + 2 ATP + H2O = carbamoyl phosphate + L-glutamate + 2 ADP + phosphate + 2 H(+) [RHEA:18633]
  hydrogencarbonate + NH4(+) + 2 ATP = carbamoyl phosphate + 2 ADP + phosphate + 2 H(+) [RHEA:18029]
Step 2 of 3: aspartate carbamoyltransferase (EC 2.1.3.2). Genes: pyrB (HG66A1_25400, A0A517PMZ7)
  carbamoyl phosphate + L-aspartate = N-carbamoyl-L-aspartate + phosphate + H(+) [RHEA:20013]
Step 3 of 3: dihydroorotase (EC 3.5.2.3). Genes: pyrC_1 (HG66A1_25390, A0A517PN06)
  (S)-dihydroorotate + H2O = N-carbamoyl-L-aspartate + H(+) [RHEA:24296]

Sub-pathway: UMP from orotate
Step 1 of 2: orotate phosphoribosyltransferase (EC 2.4.2.10). Genes: pyrE_1 (HG66A1_03390, A0A517PGS8)
  orotidine 5'-phosphate + diphosphate = orotate + 5-phospho-alpha-D-ribose 1-diphosphate [RHEA:10380]
Step 2 of 2: orotidine-5'-phosphate decarboxylase (EC 4.1.1.23). Genes: pyrF (HG66A1_05780, A0A517PHH2)
  orotidine 5'-phosphate + H(+) = UMP + CO2 [RHEA:11596]

Not placed at a step:
Member. Genes: pyrD_2 (HG66A1_41270, A0A517PSG2)
  (S)-dihydroorotate + A = orotate + AH2 [RHEA:18073]
Other members. Genes: pyrD_1 (HG66A1_12480, A0A517PJC3), pyrK (HG66A1_36210, A0A517PR13)
